sulfolipid biosynthesis

Organism: Populus trichocarpa
Source: PoplarCyc Gramene table (computationally predicted pathway/genome database)

Steps:
1. UDP-α-D-glucose + sulfite + H+ => UDP-α-D-sulfoquinovopyranose + H2O (EC 3.13.1.1; RXN-1223)
   enzyme: UDP-sulfoquinovose synthase, encoded by GDPS-49980
2. UDP-α-D-sulfoquinovopyranose + a 1,2-diacyl-sn-glycerol => a 1,2-diacyl-3-(6-sulfo-α-D-quinovosyl)-sn-glycerol + UDP + H+ (EC 2.4.1; RXN-1224)
   no enzyme is linked to this step in the database

Genes (1): GDPS-49980

Identifier: PWYQT-4427
Synonyms: SQDG biosynthesis
Pathway class: Fatty Acid and Lipid Biosynthesis
Evidence in the reference record: computational

Summary (from the reference record of this pathway):
Photosynthetic membranes, such as plant chloroplast membranes, need a certain amount of anionic lipids for their proper function. These anionic lipids can be either provided as phospholipids (i.e. phosphatidylglycerol) or sulfolipids (i.e. sulfoquinovosyldiacylglycerol or SQDG). SQDG is also classified as a glycolipid. However the characteristic structure of SQDG is the unique head group constituent sulfoquinovose, which is a derivative of glucose where 6-hydroxy is replaced by sulfonate. The synthesis of SQDG is not crucial under normal growth condition. It only becomes important when phosphate is limited[PMID 9465123]. Under such conditions, the increase of SQDG levels compensates the decrease of phospholipids and ensures a constant proportion of anionic lipids in chloroplast membranes [PMID 14675442].
